Organism: Rattus norvegicus

Inferred computationally, by protein orthology, from the curated human pathway; names of forms and residue numbers follow that pathway's proteins.

Steps, following the curated links (steps without a link are placed after those that make their inputs):

Step 1: RXRA binds ligands
Equation: RXRA natural ligands + PPARG ligands:PPARG:RXRA:Corepressors:adipogenesis genes:Nucleosomes → PPARG ligands:PPARG:RXRA ligands:RXRA:Corepressors:adipogenesis genes:Nucleosomes
Location: nucleoplasm
Where:
  RXRA natural ligands = any of 9cRA, DHA, Phytanate
  9cRA = 9-cis-retinoic acid
  DHA = (4Z,7Z,10Z,13Z,16Z,19Z)-docosahexaenoate
  PPARG ligands:PPARG:RXRA:Corepressors:adipogenesis genes:Nucleosomes = any of Ligand-bound PPARG:RXRA:NCoR/SMRT:ACSL1 gene:nucleosomes, Ligand-bound p-Y78,Y102-PPARG2:RXRA:NCoR/SMRT:ACSS3 gene:nucleosomes, Ligand-bound PPARG:RXRA:NCoR/SMRT:ADIPOQ gene:nucleosomes, Ligand-bound PPARG:RXRA:NCoR/SMRT:AGPAT2 gene:nucleosomes, Ligand-bound PPARG:RXRA:NCoR/SMRT:ANGPTL4 gene:nucleosomes, Ligand-bound PPARG:RXRA:NCoR/SMRT:CD36 gene:nucleosomes, Ligand-bound PPARG:RXRA:NCoR/SMRT:CEBPA gene:nucleosomes, Ligand-bound PPARG:RXRA:NCoR/SMRT:CIDEC gene:nucleosomes, Ligand-bound PPARG:RXRA:NCoR/SMRT:DGAT2 gene:nucleosomes, Ligand-bound p-Y78,Y102-PPARG2:RXRA:NCoR/SMRT:ELOVL5 gene:nucleosomes, Ligand-bound PPARG:RXRA:NCoR/SMRT:FABP4 gene:nucleosomes, Ligand-bound p-Y78,Y102-PPARG2:RXRA:NCoR/SMRT:GPAM gene:nucleosomes, Ligand-bound PPARG:RXRA:NCoR/SMRT:LIPE gene:nucleosomes, Ligand-bound PPARG:RXRA:NCoR/SMRT:LPIN1 gene:nucleosomes, Ligand-bound PPARG:RXRA:NCoR/SMRT:LPL gene:nucleosomes, Ligand-bound PPARG:RXRA:NCoR/SMRT:MGLL gene:nucleosomes, Ligand-bound PPARG:RXRA:NCoR/SMRT:PDK4 gene:nucleosomes, Ligand-bound PPARG:RXRA:NCoR/SMRT:PEX11A gene:nucleosomes, Ligand-bound PPARG:RXRA:NCoR/SMRT:PLIN1 gene:nucleosomes, Ligand-bound PPARG:RXRA:NCoR/SMRT:PLIN2 gene:nucleosomes, Ligand-bound PPARG:RXRA:NCoR/SMRT:PLIN4 gene:nucleosomes, Ligand-bound PPARG:RXRA:NCoR/SMRT:PNPLA2 gene:nucleosomes, Ligand-bound PPARG:RXRA:NCoR/SMRT:PPARG gene:nucleosomes, Ligand-bound PPARG:RXRA:NCoR/SMRT:SCD gene:nucleosomes, Ligand-bound p-Y78,Y102-PPARG2:RXRA:NCoR/SMRT:SCD5 gene:nucleosomes, Ligand-bound p-Y78,Y102-PPARG2:RXRA:NCoR/SMRT:THRSP gene:nucleosomes
  Ligand-bound PPARG:RXRA:NCoR/SMRT:ACSL1 gene:nucleosomes = complex of PPARG natural ligands, PPARG:RXRA, ACSL1 gene:Nucleosome, NCoR/SMRT complex
  PPARG natural ligands = any of 15d-PGJ2, 13S-HODE, 9S-HODE
  15d-PGJ2 = 15-deoxy-Delta(12,14)-prostaglandin J2(1-)
  PPARG:RXRA = any of PPARG1:RXRA Heterodimer, PPARG:RXRA Heterodimer, p-Y78,Y102-PPARG2:RXRA Heterodimer
  PPARG1:RXRA Heterodimer = complex of RXRA, Pparg
  PPARG:RXRA Heterodimer = complex of RXRA, rPparg
  p-Y78,Y102-PPARG2:RXRA Heterodimer = complex of phospho-Pparg, RXRA
  phospho-Pparg: with O4'-phospho-L-tyrosine at 78, O4'-phospho-L-tyrosine at 102
  ACSL1 gene:Nucleosome = complex of Ghost homologue of ACSL1 gene, Nucleosome
  Nucleosome = complex of 2 Hist1h4b (H4c2), 2 Histone H2A, 2 Histone H2B, 2 Histone H3
  Histone H2A = any of H2ab2, Homologues of HIST1H2AB, Hist1h2ai (H2ac10), histone H2A type4 (H2ac1), H2ac18, H2aj, H2az2, D3ZXP3
  Homologues of HIST1H2AB = any of A0A8I5ZYY0, HIST1H2AB (Hist1h2ai), H2ac4
  Histone H2B = any of H2bc4, Homologues of HIST3H2BB, H2bc1, A0A8I6A7P3, Hist1h2bq, A0A8I6AFW8, Homologues of HIST1H2BM, A0A8I6AGQ8
  Homologues of HIST3H2BB = any of Hist3h2ba, HIST3H2BB homologue M0RBQ5
  Homologues of HIST1H2BM = any of HIST1H2BM (H2bcl1), Hist1h2bq
  Histone H3 = any of histone H3.1 (H3c10), HIST2H3A homologue D3ZJ08, H3-3b (H3f3b)
  NCoR/SMRT complex = any of NCOR1 complex, NCOR2 complex
  NCOR1 complex = complex of 2 Hdac3, TBL1 tetramer, TBL1R tetramer, 2 NCOR1:GPS2
  TBL1 tetramer, TBL1R tetramer = any of TBL1X tetramer, TBL1XR1 tetramer
  TBL1X tetramer = complex of 2 TBL1X dimer
  TBL1X dimer = complex of 2 TBL1X
  TBL1XR1 tetramer = complex of 2 TBL1XR1 dimer
  TBL1XR1 dimer = complex of 2 Tbl1xr1
  NCOR1:GPS2 = complex of Ghost homologue of NCOR1, GPS2
  NCOR2 complex = complex of 2 Hdac3, TBL1 tetramer, TBL1R tetramer, 2 NCOR2:GPS2
  NCOR2:GPS2 = complex of NCOR2, GPS2
  Ligand-bound p-Y78,Y102-PPARG2:RXRA:NCoR/SMRT:ACSS3 gene:nucleosomes = complex of PPARG natural ligands, NCoR/SMRT complex, p-Y78,Y102-PPARG2:RXRA:ACSS3 gene:nucleosomes
  p-Y78,Y102-PPARG2:RXRA:ACSS3 gene:nucleosomes = complex of p-Y78,Y102-PPARG2:RXRA Heterodimer, ACSS3 gene:nucleosome
  ACSS3 gene:nucleosome = complex of Ghost homologue of ACSS3 gene, Nucleosome
  Ligand-bound PPARG:RXRA:NCoR/SMRT:ADIPOQ gene:nucleosomes = complex of PPARG natural ligands, PPARG:RXRA, ADIPOQ gene:Nucleosome, NCoR/SMRT complex
  ADIPOQ gene:Nucleosome = complex of Ghost homologue of ADIPOQ gene, Nucleosome
  Ligand-bound PPARG:RXRA:NCoR/SMRT:AGPAT2 gene:nucleosomes = complex of PPARG natural ligands, PPARG:RXRA, AGPAT2 gene:nucleosome, NCoR/SMRT complex
  AGPAT2 gene:nucleosome = complex of Ghost homologue of AGPAT2 gene, Nucleosome
  Ligand-bound PPARG:RXRA:NCoR/SMRT:ANGPTL4 gene:nucleosomes = complex of PPARG natural ligands, PPARG:RXRA, NCoR/SMRT complex, ANGPTL4 gene:Nucleosome
  ANGPTL4 gene:Nucleosome = complex of Nucleosome, Ghost homologue of ANGPTL4 gene
  Ligand-bound PPARG:RXRA:NCoR/SMRT:CD36 gene:nucleosomes = complex of PPARG natural ligands, PPARG:RXRA, NCoR/SMRT complex, CD36 gene:Nucleosomes
  CD36 gene:Nucleosomes = complex of Nucleosome, Ghost homologue of CD36 gene
  Ligand-bound PPARG:RXRA:NCoR/SMRT:CEBPA gene:nucleosomes = complex of PPARG natural ligands, PPARG:RXRA, CEBPA gene:Nucleosome, NCoR/SMRT complex
  CEBPA gene:Nucleosome = complex of Nucleosome, Ghost homologue of CEBPA gene
  Ligand-bound PPARG:RXRA:NCoR/SMRT:CIDEC gene:nucleosomes = complex of PPARG natural ligands, PPARG:RXRA, CIDEC gene:nucleosome, NCoR/SMRT complex
  CIDEC gene:nucleosome = complex of Nucleosome, Ghost homologue of CIDEC gene
  Ligand-bound PPARG:RXRA:NCoR/SMRT:DGAT2 gene:nucleosomes = complex of PPARG natural ligands, PPARG:RXRA, DGAT2 gene:Nucleosome, NCoR/SMRT complex
  DGAT2 gene:Nucleosome = complex of Ghost homologue of DGAT2 gene, Nucleosome
  Ligand-bound p-Y78,Y102-PPARG2:RXRA:NCoR/SMRT:ELOVL5 gene:nucleosomes = complex of PPARG natural ligands, NCoR/SMRT complex, p-Y78,Y102-PPARG2:RXRA:ELOVL5 gene:nucleosomes
  p-Y78,Y102-PPARG2:RXRA:ELOVL5 gene:nucleosomes = complex of ELOVL5 gene:nucleosome, p-Y78,Y102-PPARG2:RXRA Heterodimer
  ELOVL5 gene:nucleosome = complex of Nucleosome, Ghost homologue of ELOVL5 gene
  Ligand-bound PPARG:RXRA:NCoR/SMRT:FABP4 gene:nucleosomes = complex of PPARG natural ligands, PPARG:RXRA, FABP4 gene:Nucleosomes, NCoR/SMRT complex
  FABP4 gene:Nucleosomes = complex of Ghost homologue of FABP4 gene, Nucleosome
  Ligand-bound p-Y78,Y102-PPARG2:RXRA:NCoR/SMRT:GPAM gene:nucleosomes = complex of PPARG natural ligands, p-Y78,Y102-PPARG2:RXRA:GPAM gene:nucleosomes, NCoR/SMRT complex
  p-Y78,Y102-PPARG2:RXRA:GPAM gene:nucleosomes = complex of GPAM gene:nucleosome, p-Y78,Y102-PPARG2:RXRA Heterodimer
  GPAM gene:nucleosome = complex of Nucleosome, Ghost homologue of GPAM gene
  Ligand-bound PPARG:RXRA:NCoR/SMRT:LIPE gene:nucleosomes = complex of PPARG natural ligands, LIPE gene:Nucleosome, PPARG:RXRA, NCoR/SMRT complex
  LIPE gene:Nucleosome = complex of Ghost homologue of LIPE gene, Nucleosome
  Ligand-bound PPARG:RXRA:NCoR/SMRT:LPIN1 gene:nucleosomes = complex of PPARG natural ligands, PPARG:RXRA, NCoR/SMRT complex, LPIN1 gene:Nucleosome
  LPIN1 gene:Nucleosome = complex of Ghost homologue of LPIN1 gene, Nucleosome
  Ligand-bound PPARG:RXRA:NCoR/SMRT:LPL gene:nucleosomes = complex of PPARG natural ligands, PPARG:RXRA, NCoR/SMRT complex, LPL gene:Nucleosome
  LPL gene:Nucleosome = complex of Nucleosome, Ghost homologue of LPL gene
  Ligand-bound PPARG:RXRA:NCoR/SMRT:MGLL gene:nucleosomes = complex of PPARG natural ligands, PPARG:RXRA, MGLL gene:Nucleosome, NCoR/SMRT complex
  MGLL gene:Nucleosome = complex of Ghost homologue of MGLL gene, Nucleosome
  Ligand-bound PPARG:RXRA:NCoR/SMRT:PDK4 gene:nucleosomes = complex of PPARG natural ligands, PPARG:RXRA, NCoR/SMRT complex, PDK4 gene:Nucleosome
  PDK4 gene:Nucleosome = complex of Nucleosome, Ghost homologue of PDK4 gene
  Ligand-bound PPARG:RXRA:NCoR/SMRT:PEX11A gene:nucleosomes = complex of PPARG natural ligands, PEX11A gene:Nucleosome, PPARG:RXRA, NCoR/SMRT complex
  PEX11A gene:Nucleosome = complex of Ghost homologue of PEX11A gene, Nucleosome
  Ligand-bound PPARG:RXRA:NCoR/SMRT:PLIN1 gene:nucleosomes = complex of PPARG natural ligands, PPARG:RXRA, PLIN1 gene:Nucleosome, NCoR/SMRT complex
  PLIN1 gene:Nucleosome = complex of Ghost homologue of PLIN1 gene, Nucleosome
  Ligand-bound PPARG:RXRA:NCoR/SMRT:PLIN2 gene:nucleosomes = complex of PPARG natural ligands, PPARG:RXRA, NCoR/SMRT complex, PLIN2 gene:nucleosome
  PLIN2 gene:nucleosome = complex of Ghost homologue of PLIN2 gene, Nucleosome
  Ligand-bound PPARG:RXRA:NCoR/SMRT:PLIN4 gene:nucleosomes = complex of PPARG natural ligands, PPARG:RXRA, NCoR/SMRT complex, PLIN4 gene:Nucleosome
  PLIN4 gene:Nucleosome = complex of Nucleosome, Ghost homologue of PLIN4 gene
  Ligand-bound PPARG:RXRA:NCoR/SMRT:PNPLA2 gene:nucleosomes = complex of PPARG natural ligands, PNPLA2 gene:Nucleosome, PPARG:RXRA, NCoR/SMRT complex
  PNPLA2 gene:Nucleosome = complex of Nucleosome, Ghost homologue of PNPLA2 gene
  Ligand-bound PPARG:RXRA:NCoR/SMRT:PPARG gene:nucleosomes = complex of PPARG natural ligands, PPARG gene:Nucleosomes, PPARG:RXRA, NCoR/SMRT complex
  PPARG gene:Nucleosomes = complex of Nucleosome, Ghost homologue of PPARG gene
  Ligand-bound PPARG:RXRA:NCoR/SMRT:SCD gene:nucleosomes = complex of PPARG natural ligands, SCD gene:Nucleosome, PPARG:RXRA, NCoR/SMRT complex
  SCD gene:Nucleosome = complex of Nucleosome, Ghost homologue of SCD gene
  Ligand-bound p-Y78,Y102-PPARG2:RXRA:NCoR/SMRT:SCD5 gene:nucleosomes = complex of PPARG natural ligands, NCoR/SMRT complex, p-Y78,Y102-PPARG2:RXRA:SCD5 gene:nucleosomes
  p-Y78,Y102-PPARG2:RXRA:SCD5 gene:nucleosomes = complex of p-Y78,Y102-PPARG2:RXRA Heterodimer, SCD5 gene:nucleosome
  SCD5 gene:nucleosome = complex of Nucleosome, Ghost homologue of SCD5 gene
  Ligand-bound p-Y78,Y102-PPARG2:RXRA:NCoR/SMRT:THRSP gene:nucleosomes = complex of p-Y78,Y102-PPARG2:RXRA:THRSP gene:nucleosomes, PPARG natural ligands, NCoR/SMRT complex
  p-Y78,Y102-PPARG2:RXRA:THRSP gene:nucleosomes = complex of p-Y78,Y102-PPARG2:RXRA Heterodimer, THRSP gene:nucleosome
  THRSP gene:nucleosome = complex of Ghost homologue of THRSP gene, Nucleosome
  PPARG ligands:PPARG:RXRA ligands:RXRA:Corepressors:adipogenesis genes:Nucleosomes = any of Ligand-bound PPARG:Ligand-bound RXRA:NCoR/SMRT:ACSL1 gene:nucleosomes, Ligand-bound p-Y78,Y102-PPARG2:Ligand-bound RXRA:NCoR/SMRT:ACSS3 gene:nucleosomes, Ligand-bound PPARG:Ligand-bound RXRA:NCoR/SMRT:ADIPOQ gene:nucleosomes, Ligand-bound PPARG:Ligand-bound RXRA:NCoR/SMRT:AGPAT2 gene:nucleosomes, Ligand-bound PPARG:Ligand-bound RXRA:NCoR/SMRT:ANGPTL4 gene:nucleosomes, Ligand-bound PPARG:Ligand-bound RXRA:NCoR/SMRT:CD36 gene:nucleosomes, Ligand-bound PPARG:Ligand-bound RXRA:NCoR/SMRT:CEBPA gene:nucleosomes, Ligand-bound PPARG:Ligand-bound RXRA:NCoR/SMRT:CIDEC gene:nucleosomes, Ligand-bound PPARG:Ligand-bound RXRA:NCoR/SMRT:DGAT2 gene:nucleosomes, Ligand-bound p-Y78,Y102-PPARG2:Ligand-bound RXRA:NCoR/SMRT:ELOVL5 gene:nucleosomes, Ligand-bound PPARG:Ligand-bound RXRA:NCoR/SMRT:FABP4 gene:nucleosomes, Ligand-bound p-Y78,Y102-PPARG2:Ligand-bound RXRA:NCoR/SMRT:GPAM gene:nucleosomes, Ligand-bound PPARG:Ligand-bound RXRA:NCoR/SMRT:LIPE gene:nucleosomes, Ligand-bound PPARG:Ligand-bound RXRA:NCoR/SMRT:LPIN1 gene:nucleosomes, Ligand-bound PPARG:Ligand-bound RXRA:NCoR/SMRT:LPL gene:nucleosomes, Ligand-bound PPARG:Ligand-bound RXRA:NCoR/SMRT:MGLL gene:nucleosomes, Ligand-bound PPARG:Ligand-bound RXRA:NCoR/SMRT:PDK4 gene:nucleosomes, Ligand-bound PPARG:Ligand-bound RXRA:NCoR/SMRT:PEX11A gene:nucleosomes, Ligand-bound PPARG:Ligand-bound RXRA:NCoR/SMRT:PLIN1 gene:nucleosomes, Ligand-bound PPARG:Ligand-bound RXRA:NCoR/SMRT:PLIN2 gene:nucleosomes, Ligand-bound PPARG:Ligand-bound RXRA:NCoR/SMRT:PLIN4 gene:nucleosomes, Ligand-bound PPARG:Ligand-bound RXRA:NCoR/SMRT:PNPLA2 gene:nucleosomes, Ligand-bound PPARG:Ligand-bound RXRA:NCoR/SMRT:PPARG gene:nucleosomes, Ligand-bound PPARG:Ligand-bound RXRA:NCoR/SMRT:SCD gene:nucleosomes, Ligand-bound p-Y78,Y102-PPARG2:Ligand-bound RXRA:NCoR/SMRT:SCD5 gene:nucleosomes, Ligand-bound p-Y78,Y102-PPARG2:Ligand-bound RXRA:NCoR/SMRT:THRSP gene:nucleosomes
  Ligand-bound PPARG:Ligand-bound RXRA:NCoR/SMRT:ACSL1 gene:nucleosomes = complex of PPARG natural ligands, PPARG:RXRA, ACSL1 gene:Nucleosome, NCoR/SMRT complex, RXRA natural ligands
  Ligand-bound p-Y78,Y102-PPARG2:Ligand-bound RXRA:NCoR/SMRT:ACSS3 gene:nucleosomes = complex of PPARG natural ligands, RXRA natural ligands, NCoR/SMRT complex, p-Y78,Y102-PPARG2:RXRA:ACSS3 gene:nucleosomes
  Ligand-bound PPARG:Ligand-bound RXRA:NCoR/SMRT:ADIPOQ gene:nucleosomes = complex of PPARG natural ligands, PPARG:RXRA, ADIPOQ gene:Nucleosome, NCoR/SMRT complex, RXRA natural ligands
  Ligand-bound PPARG:Ligand-bound RXRA:NCoR/SMRT:AGPAT2 gene:nucleosomes = complex of PPARG natural ligands, PPARG:RXRA, AGPAT2 gene:nucleosome, NCoR/SMRT complex, RXRA natural ligands
  Ligand-bound PPARG:Ligand-bound RXRA:NCoR/SMRT:ANGPTL4 gene:nucleosomes = complex of PPARG natural ligands, PPARG:RXRA, NCoR/SMRT complex, RXRA natural ligands, ANGPTL4 gene:Nucleosome
  Ligand-bound PPARG:Ligand-bound RXRA:NCoR/SMRT:CD36 gene:nucleosomes = complex of PPARG natural ligands, PPARG:RXRA, NCoR/SMRT complex, RXRA natural ligands, CD36 gene:Nucleosomes
  Ligand-bound PPARG:Ligand-bound RXRA:NCoR/SMRT:CEBPA gene:nucleosomes = complex of PPARG natural ligands, PPARG:RXRA, CEBPA gene:Nucleosome, NCoR/SMRT complex, RXRA natural ligands
  Ligand-bound PPARG:Ligand-bound RXRA:NCoR/SMRT:CIDEC gene:nucleosomes = complex of PPARG natural ligands, PPARG:RXRA, CIDEC gene:nucleosome, NCoR/SMRT complex, RXRA natural ligands
  Ligand-bound PPARG:Ligand-bound RXRA:NCoR/SMRT:DGAT2 gene:nucleosomes = complex of PPARG natural ligands, PPARG:RXRA, DGAT2 gene:Nucleosome, NCoR/SMRT complex, RXRA natural ligands
  Ligand-bound p-Y78,Y102-PPARG2:Ligand-bound RXRA:NCoR/SMRT:ELOVL5 gene:nucleosomes = complex of PPARG natural ligands, RXRA natural ligands, NCoR/SMRT complex, p-Y78,Y102-PPARG2:RXRA:ELOVL5 gene:nucleosomes
  Ligand-bound PPARG:Ligand-bound RXRA:NCoR/SMRT:FABP4 gene:nucleosomes = complex of PPARG natural ligands, PPARG:RXRA, FABP4 gene:Nucleosomes, NCoR/SMRT complex, RXRA natural ligands
  Ligand-bound p-Y78,Y102-PPARG2:Ligand-bound RXRA:NCoR/SMRT:GPAM gene:nucleosomes = complex of PPARG natural ligands, p-Y78,Y102-PPARG2:RXRA:GPAM gene:nucleosomes, RXRA natural ligands, NCoR/SMRT complex
  Ligand-bound PPARG:Ligand-bound RXRA:NCoR/SMRT:LIPE gene:nucleosomes = complex of PPARG natural ligands, LIPE gene:Nucleosome, PPARG:RXRA, NCoR/SMRT complex, RXRA natural ligands
  Ligand-bound PPARG:Ligand-bound RXRA:NCoR/SMRT:LPIN1 gene:nucleosomes = complex of PPARG natural ligands, PPARG:RXRA, NCoR/SMRT complex, RXRA natural ligands, LPIN1 gene:Nucleosome
  Ligand-bound PPARG:Ligand-bound RXRA:NCoR/SMRT:LPL gene:nucleosomes = complex of PPARG natural ligands, PPARG:RXRA, NCoR/SMRT complex, RXRA natural ligands, LPL gene:Nucleosome
  Ligand-bound PPARG:Ligand-bound RXRA:NCoR/SMRT:MGLL gene:nucleosomes = complex of PPARG natural ligands, PPARG:RXRA, MGLL gene:Nucleosome, NCoR/SMRT complex, RXRA natural ligands
  Ligand-bound PPARG:Ligand-bound RXRA:NCoR/SMRT:PDK4 gene:nucleosomes = complex of PPARG natural ligands, PPARG:RXRA, NCoR/SMRT complex, RXRA natural ligands, PDK4 gene:Nucleosome
  Ligand-bound PPARG:Ligand-bound RXRA:NCoR/SMRT:PEX11A gene:nucleosomes = complex of PPARG natural ligands, PEX11A gene:Nucleosome, PPARG:RXRA, NCoR/SMRT complex, RXRA natural ligands
  Ligand-bound PPARG:Ligand-bound RXRA:NCoR/SMRT:PLIN1 gene:nucleosomes = complex of PPARG natural ligands, PPARG:RXRA, PLIN1 gene:Nucleosome, NCoR/SMRT complex, RXRA natural ligands
  Ligand-bound PPARG:Ligand-bound RXRA:NCoR/SMRT:PLIN2 gene:nucleosomes = complex of PPARG natural ligands, PPARG:RXRA, NCoR/SMRT complex, RXRA natural ligands, PLIN2 gene:nucleosome
  Ligand-bound PPARG:Ligand-bound RXRA:NCoR/SMRT:PLIN4 gene:nucleosomes = complex of PPARG natural ligands, PPARG:RXRA, NCoR/SMRT complex, RXRA natural ligands, PLIN4 gene:Nucleosome
  Ligand-bound PPARG:Ligand-bound RXRA:NCoR/SMRT:PNPLA2 gene:nucleosomes = complex of PPARG natural ligands, PNPLA2 gene:Nucleosome, PPARG:RXRA, NCoR/SMRT complex, RXRA natural ligands
  Ligand-bound PPARG:Ligand-bound RXRA:NCoR/SMRT:PPARG gene:nucleosomes = complex of PPARG natural ligands, PPARG gene:Nucleosomes, PPARG:RXRA, NCoR/SMRT complex, RXRA natural ligands
  Ligand-bound PPARG:Ligand-bound RXRA:NCoR/SMRT:SCD gene:nucleosomes = complex of PPARG natural ligands, SCD gene:Nucleosome, PPARG:RXRA, NCoR/SMRT complex, RXRA natural ligands
  Ligand-bound p-Y78,Y102-PPARG2:Ligand-bound RXRA:NCoR/SMRT:SCD5 gene:nucleosomes = complex of PPARG natural ligands, RXRA natural ligands, NCoR/SMRT complex, p-Y78,Y102-PPARG2:RXRA:SCD5 gene:nucleosomes
  Ligand-bound p-Y78,Y102-PPARG2:Ligand-bound RXRA:NCoR/SMRT:THRSP gene:nucleosomes = complex of p-Y78,Y102-PPARG2:RXRA:THRSP gene:nucleosomes, PPARG natural ligands, RXRA natural ligands, NCoR/SMRT complex
PMID: 10835357, 12187408, 23300941, 1310260, 11118147, 11981034, 10882139, 15073272, 8856661, 31026478, 9065481, 1309942, 8617282
Next: step 2

Step 2: Corepressors are released from liganded PPARG:RXRA heterodimer
Equation: PPARG ligands:PPARG:RXRA ligands:RXRA:Corepressors:adipogenesis genes:Nucleosomes → PPARG ligands:PPARG:RXRA ligands:RXRA:adipogenesis genes:Nucleosomes + 26 NCoR/SMRT complex
Location: nucleoplasm
Where:
  PPARG ligands:PPARG:RXRA ligands:RXRA:adipogenesis genes:Nucleosomes = any of Ligand-bound PPARG:Ligand-bound RXRA:ACSL1 gene:nucleosomes, Ligand-bound p-Y78,Y102-PPARG2:Ligand-bound RXRA:ACSS3 gene:nucleosomes, Ligand-bound PPARG:Ligand-bound RXRA:ADIPOQ gene:nucleosomes, Ligand-bound PPARG:Ligand-bound RXRA:AGPAT2 gene:nucleosomes, Ligand-bound PPARG:Ligand-bound RXRA:ANGPTL4 gene:nucleosomes, Ligand-bound PPARG:Ligand-bound RXRA:CD36 gene:nucleosomes, Ligand-bound PPARG:Ligand-bound RXRA:CEBPA gene:nucleosomes, Ligand-bound PPARG:Ligand-bound RXRA:CIDEC gene:nucleosomes, Ligand-bound PPARG:Ligand-bound RXRA:DGAT2 gene:nucleosomes, Ligand-bound p-Y78,Y102-PPARG2:Ligand-bound RXRA:ELOVL5 gene:nucleosomes, Ligand-bound PPARG:Ligand-bound RXRA:FABP4 gene:nucleosomes, Ligand-bound p-Y78,Y102-PPARG2:Ligand-bound RXRA:GPAM gene:nucleosomes, Ligand-bound PPARG:Ligand-bound RXRA:LIPE gene:nucleosomes, Ligand-bound PPARG:Ligand-bound RXRA:LPIN1 gene:nucleosomes, Ligand-bound PPARG:Ligand-bound RXRA:LPL gene:nucleosomes, Ligand-bound PPARG:Ligand-bound RXRA:MGLL gene:nucleosomes, Ligand-bound PPARG:Ligand-bound RXRA:PDK4 gene:nucleosomes, Ligand-bound PPARG:Ligand-bound RXRA:PEX11A gene:nucleosomes, Ligand-bound PPARG:Ligand-bound RXRA:PLIN1 gene:nucleosomes, Ligand-bound PPARG:Ligand-bound RXRA:PLIN2 gene:nucleosomes, Ligand-bound PPARG:Ligand-bound RXRA:PLIN4 gene:nucleosomes, Ligand-bound PPARG:Ligand-bound RXRA:PNPLA2 gene:nucleosomes, Ligand-bound PPARG:Ligand-bound RXRA:PPARG gene:nucleosomes, Ligand-bound PPARG:Ligand-bound RXRA:SCD gene:nucleosomes, Ligand-bound p-Y78,Y102-PPARG2:Ligand-bound RXRA:SCD5 gene:nucleosomes, Ligand-bound p-Y78,Y102-PPARG2:Ligand-bound RXRA:THRSP gene:nucleosomes
  Ligand-bound PPARG:Ligand-bound RXRA:ACSL1 gene:nucleosomes = complex of PPARG natural ligands, PPARG:RXRA, ACSL1 gene:Nucleosome, RXRA natural ligands
  Ligand-bound p-Y78,Y102-PPARG2:Ligand-bound RXRA:ACSS3 gene:nucleosomes = complex of PPARG natural ligands, RXRA natural ligands, p-Y78,Y102-PPARG2:RXRA:ACSS3 gene:nucleosomes
  Ligand-bound PPARG:Ligand-bound RXRA:ADIPOQ gene:nucleosomes = complex of PPARG natural ligands, PPARG:RXRA, ADIPOQ gene:Nucleosome, RXRA natural ligands
  Ligand-bound PPARG:Ligand-bound RXRA:AGPAT2 gene:nucleosomes = complex of PPARG natural ligands, PPARG:RXRA, AGPAT2 gene:nucleosome, RXRA natural ligands
  Ligand-bound PPARG:Ligand-bound RXRA:ANGPTL4 gene:nucleosomes = complex of PPARG natural ligands, PPARG:RXRA, RXRA natural ligands, ANGPTL4 gene:Nucleosome
  Ligand-bound PPARG:Ligand-bound RXRA:CD36 gene:nucleosomes = complex of PPARG natural ligands, PPARG:RXRA, RXRA natural ligands, CD36 gene:Nucleosomes
  Ligand-bound PPARG:Ligand-bound RXRA:CEBPA gene:nucleosomes = complex of PPARG natural ligands, PPARG:RXRA, CEBPA gene:Nucleosome, RXRA natural ligands
  Ligand-bound PPARG:Ligand-bound RXRA:CIDEC gene:nucleosomes = complex of PPARG natural ligands, PPARG:RXRA, CIDEC gene:nucleosome, RXRA natural ligands
  Ligand-bound PPARG:Ligand-bound RXRA:DGAT2 gene:nucleosomes = complex of PPARG natural ligands, PPARG:RXRA, DGAT2 gene:Nucleosome, RXRA natural ligands
  Ligand-bound p-Y78,Y102-PPARG2:Ligand-bound RXRA:ELOVL5 gene:nucleosomes = complex of PPARG natural ligands, RXRA natural ligands, p-Y78,Y102-PPARG2:RXRA:ELOVL5 gene:nucleosomes
  Ligand-bound PPARG:Ligand-bound RXRA:FABP4 gene:nucleosomes = complex of PPARG natural ligands, PPARG:RXRA, FABP4 gene:Nucleosomes, RXRA natural ligands
  Ligand-bound p-Y78,Y102-PPARG2:Ligand-bound RXRA:GPAM gene:nucleosomes = complex of PPARG natural ligands, p-Y78,Y102-PPARG2:RXRA:GPAM gene:nucleosomes, RXRA natural ligands
  Ligand-bound PPARG:Ligand-bound RXRA:LIPE gene:nucleosomes = complex of PPARG natural ligands, LIPE gene:Nucleosome, PPARG:RXRA, RXRA natural ligands
  Ligand-bound PPARG:Ligand-bound RXRA:LPIN1 gene:nucleosomes = complex of PPARG natural ligands, PPARG:RXRA, RXRA natural ligands, LPIN1 gene:Nucleosome
  Ligand-bound PPARG:Ligand-bound RXRA:LPL gene:nucleosomes = complex of PPARG natural ligands, PPARG:RXRA, RXRA natural ligands, LPL gene:Nucleosome
  Ligand-bound PPARG:Ligand-bound RXRA:MGLL gene:nucleosomes = complex of PPARG natural ligands, PPARG:RXRA, MGLL gene:Nucleosome, RXRA natural ligands
  Ligand-bound PPARG:Ligand-bound RXRA:PDK4 gene:nucleosomes = complex of PPARG natural ligands, PPARG:RXRA, RXRA natural ligands, PDK4 gene:Nucleosome
  Ligand-bound PPARG:Ligand-bound RXRA:PEX11A gene:nucleosomes = complex of PPARG natural ligands, PEX11A gene:Nucleosome, PPARG:RXRA, RXRA natural ligands
  Ligand-bound PPARG:Ligand-bound RXRA:PLIN1 gene:nucleosomes = complex of PPARG natural ligands, PPARG:RXRA, PLIN1 gene:Nucleosome, RXRA natural ligands
  Ligand-bound PPARG:Ligand-bound RXRA:PLIN2 gene:nucleosomes = complex of PPARG natural ligands, PPARG:RXRA, RXRA natural ligands, PLIN2 gene:nucleosome
  Ligand-bound PPARG:Ligand-bound RXRA:PLIN4 gene:nucleosomes = complex of PPARG natural ligands, PPARG:RXRA, RXRA natural ligands, PLIN4 gene:Nucleosome
  Ligand-bound PPARG:Ligand-bound RXRA:PNPLA2 gene:nucleosomes = complex of PPARG natural ligands, PNPLA2 gene:Nucleosome, PPARG:RXRA, RXRA natural ligands
  Ligand-bound PPARG:Ligand-bound RXRA:PPARG gene:nucleosomes = complex of PPARG natural ligands, PPARG gene:Nucleosomes, PPARG:RXRA, RXRA natural ligands
  Ligand-bound PPARG:Ligand-bound RXRA:SCD gene:nucleosomes = complex of PPARG natural ligands, SCD gene:Nucleosome, PPARG:RXRA, RXRA natural ligands
  Ligand-bound p-Y78,Y102-PPARG2:Ligand-bound RXRA:SCD5 gene:nucleosomes = complex of PPARG natural ligands, RXRA natural ligands, p-Y78,Y102-PPARG2:RXRA:SCD5 gene:nucleosomes
  Ligand-bound p-Y78,Y102-PPARG2:Ligand-bound RXRA:THRSP gene:nucleosomes = complex of p-Y78,Y102-PPARG2:RXRA:THRSP gene:nucleosomes, PPARG natural ligands, RXRA natural ligands
PMID: 10681562, 25305559, 19748282, 10339548, 16314690, 14980219, 15681609, 16936200, 17011499, 14657011, 16604166
Next: step 3

Step 3: Coactivators are recruited to liganded PPARG:RXRA heterodimer
Equation: TRAP coactivator complex + PPARGC1A, PPARGC1B + PPARG ligands:PPARG:RXRA ligands:RXRA:adipogenesis genes:Nucleosomes + (NCOA1, NCOA2, NCOA3) + CBP/p300 → Activated PPARG:RXRA:adipogenesis genes:Nucleosomes
Location: nucleoplasm
Activated by: AJUBA
Inhibited by: CDK5
Where:
  TRAP coactivator complex = complex of MED30, MED23, MED24, MED27, MED31, Ghost homologue of MED7, B0BNE1, MED1, A0A8I5ZYM4, MED17, MED16, CCNC, MED12, MED13, MED10, MED14, MED20, MED4
  PPARGC1A, PPARGC1B = any of Ppargc1a, Ppargc1b
  (NCOA1, NCOA2, NCOA3) = any of A0A8I6APA0, NCOA2, NCOA3
  CBP/p300 = any of CREBBP, EP300
  Activated PPARG:RXRA:adipogenesis genes:Nucleosomes = any of Activated PPARG:RXRA:ACSL1 gene:nucleosomes, Activated p-Y78,Y102-PPARG2:RXRA:ACSS3 gene:nucleosomes, Activated PPARG:RXRA:ADIPOQ gene:nucleosomes, Activated PPARG:RXRA:AGPAT2 gene:nucleosomes, Activated PPARG:RXRA:ANGPTL4 gene:nucleosomes, Activated PPARG:RXRA:CD36 gene:nucleosomes, Activated PPARG:RXRA:CEBPA gene:nucleosomes, Activated PPARG:RXRA:CIDEC gene:nucleosomes, Activated PPARG:RXRA:DGAT2 gene:nucleosomes, Activated p-Y78,Y102-PPARG2:RXRA:ELOVL5 gene:nucleosomes, Activated PPARG:RXRA:FABP4 gene:nucleosomes, Activated p-Y78,Y102-PPARG2:RXRA:GPAM gene:nucleosomes, Activated PPARG:RXRA:LIPE gene:nucleosomes, Activated PPARG:RXRA:LPIN1 gene:nucleosomes, Activated PPARG:RXRA:LPL gene:nucleosomes, Activated PPARG:RXRA:MGLL gene:nucleosomes, Activated PPARG:RXRA:PDK4 gene:nucleosomes, Activated PPARG:RXRA:PEX11A gene:nucleosomes, Activated PPARG:RXRA:PLIN1 gene:nucleosomes, Activated PPARG:RXRA:PLIN2 gene:nucleosomes, Activated PPARG:RXRA:PLIN4 gene:nucleosomes, Activated PPARG:RXRA:PNPLA2 gene:nucleosomes, Activated PPARG:RXRA:PPARG gene:nucleosomes, Activated PPARG:RXRA:SCD gene:nucleosomes, Activated p-Y78,Y102-PPARG2:RXRA:SCD5 gene:nucleosomes, Activated p-Y78,Y102-PPARG2:RXRA:THRSP gene:nucleosomes
  Activated PPARG:RXRA:ACSL1 gene:nucleosomes = complex of PPARG natural ligands, TRAP coactivator complex, PPARG:RXRA, ACSL1 gene:Nucleosome, PPARGC1A, PPARGC1B, (NCOA1, NCOA2, NCOA3), RXRA natural ligands, CBP/p300
  Activated p-Y78,Y102-PPARG2:RXRA:ACSS3 gene:nucleosomes = complex of PPARG natural ligands, TRAP coactivator complex, p-Y78,Y102-PPARG2:RXRA Heterodimer, PPARGC1A, PPARGC1B, ACSS3 gene:nucleosome, (NCOA1, NCOA2, NCOA3), RXRA natural ligands, CBP/p300
  Activated PPARG:RXRA:ADIPOQ gene:nucleosomes = complex of PPARG natural ligands, TRAP coactivator complex, PPARG:RXRA, ADIPOQ gene:Nucleosome, PPARGC1A, PPARGC1B, (NCOA1, NCOA2, NCOA3), RXRA natural ligands, CBP/p300
  Activated PPARG:RXRA:AGPAT2 gene:nucleosomes = complex of PPARG natural ligands, TRAP coactivator complex, PPARG:RXRA, PPARGC1A, PPARGC1B, AGPAT2 gene:nucleosome, (NCOA1, NCOA2, NCOA3), RXRA natural ligands, CBP/p300
  Activated PPARG:RXRA:ANGPTL4 gene:nucleosomes = complex of PPARG natural ligands, TRAP coactivator complex, PPARG:RXRA, PPARGC1A, PPARGC1B, (NCOA1, NCOA2, NCOA3), RXRA natural ligands, ANGPTL4 gene:Nucleosome, CBP/p300
  Activated PPARG:RXRA:CD36 gene:nucleosomes = complex of PPARG natural ligands, TRAP coactivator complex, PPARG:RXRA, PPARGC1A, PPARGC1B, (NCOA1, NCOA2, NCOA3), RXRA natural ligands, CD36 gene:Nucleosomes, CBP/p300
  Activated PPARG:RXRA:CEBPA gene:nucleosomes = complex of PPARG natural ligands, TRAP coactivator complex, PPARG:RXRA, PPARGC1A, PPARGC1B, CEBPA gene:Nucleosome, (NCOA1, NCOA2, NCOA3), RXRA natural ligands, CBP/p300
  Activated PPARG:RXRA:CIDEC gene:nucleosomes = complex of PPARG natural ligands, TRAP coactivator complex, PPARG:RXRA, PPARGC1A, PPARGC1B, (NCOA1, NCOA2, NCOA3), CIDEC gene:nucleosome, RXRA natural ligands, CBP/p300
  Activated PPARG:RXRA:DGAT2 gene:nucleosomes = complex of PPARG natural ligands, TRAP coactivator complex, PPARG:RXRA, PPARGC1A, PPARGC1B, DGAT2 gene:Nucleosome, (NCOA1, NCOA2, NCOA3), RXRA natural ligands, CBP/p300
  Activated p-Y78,Y102-PPARG2:RXRA:ELOVL5 gene:nucleosomes = complex of PPARG natural ligands, TRAP coactivator complex, PPARGC1A, PPARGC1B, (NCOA1, NCOA2, NCOA3), RXRA natural ligands, p-Y78,Y102-PPARG2:RXRA:ELOVL5 gene:nucleosomes, CBP/p300
  Activated PPARG:RXRA:FABP4 gene:nucleosomes = complex of PPARG natural ligands, TRAP coactivator complex, PPARG:RXRA, FABP4 gene:Nucleosomes, PPARGC1A, PPARGC1B, (NCOA1, NCOA2, NCOA3), RXRA natural ligands, CBP/p300
  Activated p-Y78,Y102-PPARG2:RXRA:GPAM gene:nucleosomes = complex of PPARG natural ligands, p-Y78,Y102-PPARG2:RXRA:GPAM gene:nucleosomes, TRAP coactivator complex, PPARGC1A, PPARGC1B, (NCOA1, NCOA2, NCOA3), RXRA natural ligands, CBP/p300
  Activated PPARG:RXRA:LIPE gene:nucleosomes = complex of PPARG natural ligands, TRAP coactivator complex, LIPE gene:Nucleosome, PPARG:RXRA, PPARGC1A, PPARGC1B, (NCOA1, NCOA2, NCOA3), RXRA natural ligands, CBP/p300
  Activated PPARG:RXRA:LPIN1 gene:nucleosomes = complex of PPARG natural ligands, TRAP coactivator complex, PPARG:RXRA, PPARGC1A, PPARGC1B, (NCOA1, NCOA2, NCOA3), RXRA natural ligands, LPIN1 gene:Nucleosome, CBP/p300
  Activated PPARG:RXRA:LPL gene:nucleosomes = complex of PPARG natural ligands, TRAP coactivator complex, PPARG:RXRA, PPARGC1A, PPARGC1B, (NCOA1, NCOA2, NCOA3), RXRA natural ligands, LPL gene:Nucleosome, CBP/p300
  Activated PPARG:RXRA:MGLL gene:nucleosomes = complex of PPARG natural ligands, TRAP coactivator complex, PPARG:RXRA, PPARGC1A, PPARGC1B, MGLL gene:Nucleosome, (NCOA1, NCOA2, NCOA3), RXRA natural ligands, CBP/p300
  Activated PPARG:RXRA:PDK4 gene:nucleosomes = complex of PPARG natural ligands, TRAP coactivator complex, PPARG:RXRA, PPARGC1A, PPARGC1B, (NCOA1, NCOA2, NCOA3), RXRA natural ligands, PDK4 gene:Nucleosome, CBP/p300
  Activated PPARG:RXRA:PEX11A gene:nucleosomes = complex of PPARG natural ligands, TRAP coactivator complex, PEX11A gene:Nucleosome, PPARG:RXRA, PPARGC1A, PPARGC1B, (NCOA1, NCOA2, NCOA3), RXRA natural ligands, CBP/p300
  Activated PPARG:RXRA:PLIN1 gene:nucleosomes = complex of PPARG natural ligands, TRAP coactivator complex, PPARG:RXRA, PPARGC1A, PPARGC1B, PLIN1 gene:Nucleosome, (NCOA1, NCOA2, NCOA3), RXRA natural ligands, CBP/p300
  Activated PPARG:RXRA:PLIN2 gene:nucleosomes = complex of PPARG natural ligands, TRAP coactivator complex, PPARG:RXRA, PPARGC1A, PPARGC1B, (NCOA1, NCOA2, NCOA3), RXRA natural ligands, PLIN2 gene:nucleosome, CBP/p300
  Activated PPARG:RXRA:PLIN4 gene:nucleosomes = complex of PPARG natural ligands, TRAP coactivator complex, PPARG:RXRA, PPARGC1A, PPARGC1B, (NCOA1, NCOA2, NCOA3), RXRA natural ligands, PLIN4 gene:Nucleosome, CBP/p300
  Activated PPARG:RXRA:PNPLA2 gene:nucleosomes = complex of PPARG natural ligands, TRAP coactivator complex, PNPLA2 gene:Nucleosome, PPARG:RXRA, PPARGC1A, PPARGC1B, (NCOA1, NCOA2, NCOA3), RXRA natural ligands, CBP/p300
  Activated PPARG:RXRA:PPARG gene:nucleosomes = complex of PPARG natural ligands, TRAP coactivator complex, PPARG gene:Nucleosomes, PPARG:RXRA, PPARGC1A, PPARGC1B, (NCOA1, NCOA2, NCOA3), RXRA natural ligands, CBP/p300
  Activated PPARG:RXRA:SCD gene:nucleosomes = complex of PPARG natural ligands, TRAP coactivator complex, SCD gene:Nucleosome, PPARG:RXRA, PPARGC1A, PPARGC1B, (NCOA1, NCOA2, NCOA3), RXRA natural ligands, CBP/p300
  Activated p-Y78,Y102-PPARG2:RXRA:SCD5 gene:nucleosomes = complex of PPARG natural ligands, TRAP coactivator complex, PPARGC1A, PPARGC1B, (NCOA1, NCOA2, NCOA3), RXRA natural ligands, p-Y78,Y102-PPARG2:RXRA:SCD5 gene:nucleosomes, CBP/p300
  Activated p-Y78,Y102-PPARG2:RXRA:THRSP gene:nucleosomes = complex of p-Y78,Y102-PPARG2:RXRA:THRSP gene:nucleosomes, PPARG natural ligands, TRAP coactivator complex, PPARGC1A, PPARGC1B, (NCOA1, NCOA2, NCOA3), RXRA natural ligands, CBP/p300
PMID: 11027271, 32990725, 34619292, 28890360, 31422874, 9041124, 10347167, 29263365, 16679291, 10882139, 10075656, 10788465, 12507421, 25446101, 18469005, 20660480, 26113042, 10558993, 16936200, 9121466, 18039840, 25305559, 35679710, 20194623, 25985799, 23319938, 21719705, 21220509, 14636573, 9744270, 11714715, 10339548, 16314690, 12200443, 9367882, 12037571, 17761950, 33329381, 19282365

Step 4: Unliganded PPARG:RXRA heterodimer recruits corepressors to target gene loci
Equation: PPARG:RXRA:Adipogenesis genes:Nucleosomes + 26 NCoR/SMRT complex → PPARG:RXRA:NCoR/SMRT:adipogenesis genes:Nucleosomes (repressive chromatin state)
Location: nucleoplasm
Activated by: RB1 | CDK5 | SIRT1
Where:
  PPARG:RXRA:Adipogenesis genes:Nucleosomes = any of PPARG:RXRA:ACSL1 gene:nucleosomes, p-Y78,Y102-PPARG2:RXRA:ACSS3 gene:nucleosomes, PPARG:RXRA:ADIPOQ gene:nucleosomes, PPARG:RXRA:AGPAT2 gene:nucleosomes, PPARG:RXRA:ANGPTL4 gene:nucleosomes, PPARG:RXRA:CD36 gene:nucleosomes, PPARG:RXRA:CEBPA gene:nucleosomes, PPARG:RXRA:CIDEC gene:nucleosomes, PPARG:RXRA:DGAT2 gene:nucleosomes, p-Y78,Y102-PPARG2:RXRA:ELOVL5 gene:nucleosomes, PPARG:RXRA:FABP4 gene:nucleosomes, p-Y78,Y102-PPARG2:RXRA:GPAM gene:nucleosomes, PPARG:RXRA:LIPE gene:nucleosomes, PPARG:RXRA:LPIN1 gene:nucleosomes, PPARG:RXRA:LPL gene:nucleosomes, PPARG:RXRA:MGLL gene:nucleosomes, PPARG:RXRA:PDK4 gene:nucleosomes, PPARG:RXRA:PEX11A gene:nucleosomes, PPARG:RXRA:PLIN1 gene:nucleosomes, PPARG:RXRA:PLIN2 gene:nucleosomes, PPARG:RXRA:PLIN4 gene:nucleosomes, PPARG:RXRA:PNPLA2 gene:nucleosomes, PPARG:RXRA:PPARG gene:nucleosomes, PPARG:RXRA:SCD gene:nucleosomes, p-Y78,Y102-PPARG2:RXRA:SCD5 gene:nucleosomes, p-Y78,Y102-PPARG2:RXRA:THRSP gene:nucleosomes
  PPARG:RXRA:ACSL1 gene:nucleosomes = complex of PPARG:RXRA, ACSL1 gene:Nucleosome
  PPARG:RXRA:ADIPOQ gene:nucleosomes = complex of PPARG:RXRA, ADIPOQ gene:Nucleosome
  PPARG:RXRA:AGPAT2 gene:nucleosomes = complex of PPARG:RXRA, AGPAT2 gene:nucleosome
  PPARG:RXRA:ANGPTL4 gene:nucleosomes = complex of PPARG:RXRA, ANGPTL4 gene:Nucleosome
  PPARG:RXRA:CD36 gene:nucleosomes = complex of PPARG:RXRA, CD36 gene:Nucleosomes
  PPARG:RXRA:CEBPA gene:nucleosomes = complex of PPARG:RXRA, CEBPA gene:Nucleosome
  PPARG:RXRA:CIDEC gene:nucleosomes = complex of PPARG:RXRA, CIDEC gene:nucleosome
  PPARG:RXRA:DGAT2 gene:nucleosomes = complex of PPARG:RXRA, DGAT2 gene:Nucleosome
  PPARG:RXRA:FABP4 gene:nucleosomes = complex of PPARG:RXRA, FABP4 gene:Nucleosomes
  PPARG:RXRA:LIPE gene:nucleosomes = complex of LIPE gene:Nucleosome, PPARG:RXRA
  PPARG:RXRA:LPIN1 gene:nucleosomes = complex of PPARG:RXRA, LPIN1 gene:Nucleosome
  PPARG:RXRA:LPL gene:nucleosomes = complex of PPARG:RXRA, LPL gene:Nucleosome
  PPARG:RXRA:MGLL gene:nucleosomes = complex of PPARG:RXRA, MGLL gene:Nucleosome
  PPARG:RXRA:PDK4 gene:nucleosomes = complex of PPARG:RXRA, PDK4 gene:Nucleosome
  PPARG:RXRA:PEX11A gene:nucleosomes = complex of PEX11A gene:Nucleosome, PPARG:RXRA
  PPARG:RXRA:PLIN1 gene:nucleosomes = complex of PPARG:RXRA, PLIN1 gene:Nucleosome
  PPARG:RXRA:PLIN2 gene:nucleosomes = complex of PPARG:RXRA, PLIN2 gene:nucleosome
  PPARG:RXRA:PLIN4 gene:nucleosomes = complex of PPARG:RXRA, PLIN4 gene:Nucleosome
  PPARG:RXRA:PNPLA2 gene:nucleosomes = complex of PNPLA2 gene:Nucleosome, PPARG:RXRA
  PPARG:RXRA:PPARG gene:nucleosomes = complex of PPARG gene:Nucleosomes, PPARG:RXRA
  PPARG:RXRA:SCD gene:nucleosomes = complex of SCD gene:Nucleosome, PPARG:RXRA
  PPARG:RXRA:NCoR/SMRT:adipogenesis genes:Nucleosomes (repressive chromatin state) = any of PPARG:RXRA:NCoR/SMRT:ACSL1 gene:nucleosomes, p-Y78,Y102-PPARG2:RXRA:NCoR/SMRT:ACSS3 gene:nucleosomes, PPARG:RXRA:NCoR/SMRT:ADIPOQ gene:nucleosomes, PPARG:RXRA:NCoR/SMRT:AGPAT2 gene:nucleosomes, PPARG:RXRA:NCoR/SMRT:ANGPTL4 gene:nucleosomes, PPARG:RXRA:NCoR/SMRT:CD36 gene:nucleosomes, PPARG:RXRA:NCoR/SMRT:CEBPA gene:nucleosomes, PPARG:RXRA:NCoR/SMRT:CIDEC gene:nucleosomes, PPARG:RXRA:NCoR/SMRT:DGAT2 gene:nucleosomes, p-Y78,Y102-PPARG2:RXRA:NCoR/SMRT:ELOVL5 gene:nucleosomes, PPARG:RXRA:NCoR/SMRT:FABP4 gene:nucleosomes, p-Y78,Y102-PPARG2:RXRA:NCoR/SMRT:GPAM gene:nucleosomes, PPARG:RXRA:NCoR/SMRT:LIPE gene:nucleosomes, PPARG:RXRA:NCoR/SMRT:LPIN1 gene:nucleosomes, PPARG:RXRA:NCoR/SMRT:LPL gene:nucleosomes, PPARG:RXRA:NCoR/SMRT:MGLL gene:nucleosomes, PPARG:RXRA:NCoR/SMRT:PDK4 gene:nucleosomes, PPARG:RXRA:NCoR/SMRT:PEX11A gene:nucleosomes, PPARG:RXRA:NCoR/SMRT:PLIN1 gene:nucleosomes, PPARG:RXRA:NCoR/SMRT:PLIN2 gene:nucleosomes, PPARG:RXRA:NCoR/SMRT:PLIN4 gene:nucleosomes, PPARG:RXRA:NCoR/SMRT:PNPLA2 gene:nucleosomes, PPARG:RXRA:NCoR/SMRT:PPARG gene:nucleosomes, PPARG:RXRA:NCoR/SMRT:SCD gene:nucleosomes, p-Y78,Y102-PPARG2:RXRA:NCoR/SMRT:SCD5 gene:nucleosomes, p-Y78,Y102-PPARG2:RXRA:NCoR/SMRT:THRSP gene:nucleosomes
  PPARG:RXRA:NCoR/SMRT:ACSL1 gene:nucleosomes = complex of PPARG:RXRA, ACSL1 gene:Nucleosome, NCoR/SMRT complex
  p-Y78,Y102-PPARG2:RXRA:NCoR/SMRT:ACSS3 gene:nucleosomes = complex of NCoR/SMRT complex, p-Y78,Y102-PPARG2:RXRA:ACSS3 gene:nucleosomes
  PPARG:RXRA:NCoR/SMRT:ADIPOQ gene:nucleosomes = complex of PPARG:RXRA, ADIPOQ gene:Nucleosome, NCoR/SMRT complex
  PPARG:RXRA:NCoR/SMRT:AGPAT2 gene:nucleosomes = complex of PPARG:RXRA, AGPAT2 gene:nucleosome, NCoR/SMRT complex
  PPARG:RXRA:NCoR/SMRT:ANGPTL4 gene:nucleosomes = complex of PPARG:RXRA, NCoR/SMRT complex, ANGPTL4 gene:Nucleosome
  PPARG:RXRA:NCoR/SMRT:CD36 gene:nucleosomes = complex of PPARG:RXRA, NCoR/SMRT complex, CD36 gene:Nucleosomes
  PPARG:RXRA:NCoR/SMRT:CEBPA gene:nucleosomes = complex of PPARG:RXRA, CEBPA gene:Nucleosome, NCoR/SMRT complex
  PPARG:RXRA:NCoR/SMRT:CIDEC gene:nucleosomes = complex of PPARG:RXRA, CIDEC gene:nucleosome, NCoR/SMRT complex
  PPARG:RXRA:NCoR/SMRT:DGAT2 gene:nucleosomes = complex of PPARG:RXRA, DGAT2 gene:Nucleosome, NCoR/SMRT complex
  p-Y78,Y102-PPARG2:RXRA:NCoR/SMRT:ELOVL5 gene:nucleosomes = complex of NCoR/SMRT complex, p-Y78,Y102-PPARG2:RXRA:ELOVL5 gene:nucleosomes
  PPARG:RXRA:NCoR/SMRT:FABP4 gene:nucleosomes = complex of PPARG:RXRA, FABP4 gene:Nucleosomes, NCoR/SMRT complex
  p-Y78,Y102-PPARG2:RXRA:NCoR/SMRT:GPAM gene:nucleosomes = complex of p-Y78,Y102-PPARG2:RXRA:GPAM gene:nucleosomes, NCoR/SMRT complex
  PPARG:RXRA:NCoR/SMRT:LIPE gene:nucleosomes = complex of LIPE gene:Nucleosome, PPARG:RXRA, NCoR/SMRT complex
  PPARG:RXRA:NCoR/SMRT:LPIN1 gene:nucleosomes = complex of PPARG:RXRA, NCoR/SMRT complex, LPIN1 gene:Nucleosome
  PPARG:RXRA:NCoR/SMRT:LPL gene:nucleosomes = complex of PPARG:RXRA, NCoR/SMRT complex, LPL gene:Nucleosome
  PPARG:RXRA:NCoR/SMRT:MGLL gene:nucleosomes = complex of PPARG:RXRA, MGLL gene:Nucleosome, NCoR/SMRT complex
  PPARG:RXRA:NCoR/SMRT:PDK4 gene:nucleosomes = complex of PPARG:RXRA, NCoR/SMRT complex, PDK4 gene:Nucleosome
  PPARG:RXRA:NCoR/SMRT:PEX11A gene:nucleosomes = complex of PEX11A gene:Nucleosome, PPARG:RXRA, NCoR/SMRT complex
  PPARG:RXRA:NCoR/SMRT:PLIN1 gene:nucleosomes = complex of PPARG:RXRA, PLIN1 gene:Nucleosome, NCoR/SMRT complex
  PPARG:RXRA:NCoR/SMRT:PLIN2 gene:nucleosomes = complex of PPARG:RXRA, NCoR/SMRT complex, PLIN2 gene:nucleosome
  PPARG:RXRA:NCoR/SMRT:PLIN4 gene:nucleosomes = complex of PPARG:RXRA, NCoR/SMRT complex, PLIN4 gene:Nucleosome
  PPARG:RXRA:NCoR/SMRT:PNPLA2 gene:nucleosomes = complex of PNPLA2 gene:Nucleosome, PPARG:RXRA, NCoR/SMRT complex
  PPARG:RXRA:NCoR/SMRT:PPARG gene:nucleosomes = complex of PPARG gene:Nucleosomes, PPARG:RXRA, NCoR/SMRT complex
  PPARG:RXRA:NCoR/SMRT:SCD gene:nucleosomes = complex of SCD gene:Nucleosome, PPARG:RXRA, NCoR/SMRT complex
  p-Y78,Y102-PPARG2:RXRA:NCoR/SMRT:SCD5 gene:nucleosomes = complex of NCoR/SMRT complex, p-Y78,Y102-PPARG2:RXRA:SCD5 gene:nucleosomes
  p-Y78,Y102-PPARG2:RXRA:NCoR/SMRT:THRSP gene:nucleosomes = complex of p-Y78,Y102-PPARG2:RXRA:THRSP gene:nucleosomes, NCoR/SMRT complex
PMID: 10681562, 9106656, 11903058, 34017061, 15175761, 12479814, 10339548, 19748282, 16407282, 16314690, 20660480, 15681609, 15691842, 16936200, 17011499, 33329381, 9501191, 16604166

Step 5: ABL1 binds PPARG2
Equation: p-Y226,Y393-ABL1 (Abl1) + rPparg → p-Y226,Y393-ABL1:PPARG2
Location: nucleoplasm
Where:
  p-Y226,Y393-ABL1 (Abl1): with O4'-phospho-L-tyrosine at 226, O4'-phospho-L-tyrosine at 393
  p-Y226,Y393-ABL1:PPARG2 = complex of p-Y226,Y393-ABL1 (Abl1), rPparg
PMID: 25368164
Next: step 6

Step 6: ABL1 phosphorylates PPARG2
Equation: 2 ATP + p-Y226,Y393-ABL1:PPARG2 → phospho-Pparg + p-Y226,Y393-ABL1 (Abl1) + 2 ADP
Location: nucleoplasm
Catalyst: p-Y226,Y393-ABL1:PPARG2, protein tyrosine kinase activity (active unit: p-Y226,Y393-ABL1 (Abl1)) (EC 2.7.10.2)
PMID: 25368164, 27806304

Members (59): A0A8I5ZYM4, A0A8I5ZYY0, A0A8I6A7P3, A0A8I6AFW8, A0A8I6AGQ8, A0A8I6APA0, Abl1, Ajuba, B0BNE1, Ccnc, Cdk5, Crebbp, D3ZJ08, D3ZXP3, Ep300, Gps2, H2ab2, H2ac1, H2ac10, H2ac18, H2ac4, H2aj, H2az2, H2bc1, H2bc4, H2bcl1, H3c10, H3f3b, H4c2, Hdac3, Hist1h2ai, Hist1h2bq, Hist3h2ba, M0RBQ5, Med1, Med10, Med12, Med13, Med14, Med16, Med17, Med20, Med23, Med24, Med27, Med30, Med31, Med4, Ncoa2, Ncoa3, Ncor2, Pparg, Ppargc1a, Ppargc1b, Rb1, Rxra, Sirt1, Tbl1x, Tbl1xr1

These steps make up the pathway: MLL4 and MLL3 complexes regulate expression of PPARG target genes in adipogenesis and hepatic steatosis
Reactome R-RNO-9841922

Part of: Epigenetic regulation of adipogenesis genes by MLL3 and MLL4 complexes

PMID: 18372346, 27171244, 19047629, 36093518, 30335158, 18981474, 19583951, 26980160, 27806304